A KEGG organism pathway
Organism: Acetobacter persici (Prokaryotes > Bacteria > Alphaproteobacteria > Acetobacter)
The steps and any description are KEGG's general ones. This genome's genes are matched to them by orthology.

## Reaction sequence 1
Step 1: L-Glutamate => L-Glutamyl 5-phosphate. ATP + L-Glutamate <=> ADP + L-Glutamyl 5-phosphate (R00239, EC 2.7.2.11). Catalysed by glutamate 5-kinase: A0U91_12640.
Step 2: L-Glutamyl 5-phosphate => L-Glutamate 5-semialdehyde. L-Glutamate 5-semialdehyde + Orthophosphate + NADP+ <=> L-Glutamyl 5-phosphate + NADPH + H+ (R03313, EC 1.2.1.41). Catalysed by glutamate-5-semialdehyde dehydrogenase: proA (A0U91_06195).
Step 3: L-Glutamate 5-semialdehyde <=> (S)-1-Pyrroline-5-carboxylate. L-Glutamate 5-semialdehyde <=> (S)-1-Pyrroline-5-carboxylate + H2O (R03314). Non-enzymatic.
Step 4: (S)-1-Pyrroline-5-carboxylate <=> L-Proline. L-Proline + NADP+ <=> (S)-1-Pyrroline-5-carboxylate + NADPH + H+ (R01251, EC 1.5.1.2). Catalysed by pyrroline-5-carboxylate reductase: A0U91_08260.

## Reaction sequence 2
Step 1: L-Arginine => L-Ornithine. L-Arginine + H2O <=> L-Ornithine + Urea (R00551, EC 3.5.3.1). Catalysed by arginase: A0U91_10660, A0U91_13175.
Step 2: L-Ornithine => Putrescine. L-Ornithine <=> Putrescine + CO2 (R00670, EC 4.1.1.17). Catalysed by ornithine decarboxylase: A0U91_07595.

## Reaction sequence 3
Step 1: L-Proline => (S)-1-Pyrroline-5-carboxylate. L-Proline + Quinone <=> (S)-1-Pyrroline-5-carboxylate + Hydroquinone (R01253, EC 1.5.5.2). Catalysed by RHH-type transcriptional regulator, proline utilization regulon repressor / proline dehydrogenase / delta 1-pyrroline-5-carboxylate dehydrogenase: putA (A0U91_04635).
Step 2: (S)-1-Pyrroline-5-carboxylate <=> L-Glutamate 5-semialdehyde. L-Glutamate 5-semialdehyde <=> (S)-1-Pyrroline-5-carboxylate + H2O (R03314). Non-enzymatic.
Step 3: L-Glutamate 5-semialdehyde => L-Glutamate. L-Glutamate 5-semialdehyde + NADP+ + H2O <=> L-Glutamate + NADPH + H+ (R13148, EC 1.2.1.88). Catalysed by RHH-type transcriptional regulator, proline utilization regulon repressor / proline dehydrogenase / delta 1-pyrroline-5-carboxylate dehydrogenase: putA.

## Reaction sequence 4 (genes listed for only part of it)
Step 1: L-Arginine => Agmatine. Reaction R00566. No gene is listed for this step.
Step 2: Agmatine => Putrescine. Reaction R01157. No gene is listed for this step.
Step 3: New starting compound: S-Adenosyl-L-methionine => S-Adenosylmethioninamine. S-Adenosyl-L-methionine + H+ <=> S-Adenosylmethioninamine + CO2 (R00178, EC 4.1.1.50). Catalysed by S-adenosylmethionine decarboxylase: A0U91_09730.
Step 4: S-Adenosylmethioninamine + Putrescine => Spermidine. S-Adenosylmethioninamine + Putrescine <=> 5'-Methylthioadenosine + Spermidine (R01920, EC 2.5.1.16). Catalysed by spermidine synthase: A0U91_09735.

## Further reactions
(S)-1-Pyrroline-5-carboxylate <=> L-Proline. L-Proline + NAD+ <=> (S)-1-Pyrroline-5-carboxylate + NADH + H+ (R01248, EC 1.5.1.2). Catalysed by pyrroline-5-carboxylate reductase: A0U91_08260.
Creatinine <=> Creatine. Creatinine + H2O <=> Creatine (R01884, EC 3.5.2.10). Catalysed by creatinine amidohydrolase: A0U91_08575.
L-Glutamate 5-semialdehyde => L-Glutamate. L-Glutamate 5-semialdehyde + NAD+ + H2O <=> L-Glutamate + NADH + H+ (R00245, EC 1.2.1.88). Catalysed by RHH-type transcriptional regulator, proline utilization regulon repressor / proline dehydrogenase / delta 1-pyrroline-5-carboxylate dehydrogenase: putA.
(S)-1-Pyrroline-5-carboxylate => L-Glutamate. (S)-1-Pyrroline-5-carboxylate + NAD+ + 2 H2O <=> L-Glutamate + NADH + H+ (R00707, EC 1.2.1.88). Catalysed by RHH-type transcriptional regulator, proline utilization regulon repressor / proline dehydrogenase / delta 1-pyrroline-5-carboxylate dehydrogenase: putA.
L-1-Pyrroline-3-hydroxy-5-carboxylate => Hydroxyproline. Hydroxyproline + NAD+ <=> L-1-Pyrroline-3-hydroxy-5-carboxylate + NADH + H+ (R03291, EC 1.5.1.2). Catalysed by pyrroline-5-carboxylate reductase: A0U91_08260.
L-1-Pyrroline-3-hydroxy-5-carboxylate => Hydroxyproline. Hydroxyproline + NADP+ <=> L-1-Pyrroline-3-hydroxy-5-carboxylate + NADPH + H+ (R03293, EC 1.5.1.2). Catalysed by pyrroline-5-carboxylate reductase: A0U91_08260.
L-4-Hydroxyglutamate semialdehyde => L-erythro-4-Hydroxyglutamate. L-erythro-4-Hydroxyglutamate + NADH + H+ <=> L-4-Hydroxyglutamate semialdehyde + NAD+ + H2O (R05051, EC 1.2.1.88). Catalysed by RHH-type transcriptional regulator, proline utilization regulon repressor / proline dehydrogenase / delta 1-pyrroline-5-carboxylate dehydrogenase: putA.
L-erythro-4-Hydroxyglutamate => (4R)-4-Hydroxy-2-oxoglutarate. L-erythro-4-Hydroxyglutamate + 2-Oxoglutarate <=> (4R)-4-Hydroxy-2-oxoglutarate + L-Glutamate (R05052, EC 2.6.1.1). Catalysed by aspartate aminotransferase: A0U91_12220, A0U91_12225.
L-erythro-4-Hydroxyglutamate => (4R)-4-Hydroxy-2-oxoglutarate. D-Aspartate + (4R)-4-Hydroxy-2-oxoglutarate <=> Oxaloacetate + L-erythro-4-Hydroxyglutamate (R05053, EC 2.6.1.21). Catalysed by D-alanine transaminase: A0U91_14305.
L-1-Pyrroline-3-hydroxy-5-carboxylate => L-erythro-4-Hydroxyglutamate. L-1-Pyrroline-3-hydroxy-5-carboxylate + NAD+ + 2 H2O <=> L-erythro-4-Hydroxyglutamate + NADH + H+ (R04444, EC 1.2.1.88). Catalysed by RHH-type transcriptional regulator, proline utilization regulon repressor / proline dehydrogenase / delta 1-pyrroline-5-carboxylate dehydrogenase: putA.
L-1-Pyrroline-3-hydroxy-5-carboxylate => L-erythro-4-Hydroxyglutamate. L-1-Pyrroline-3-hydroxy-5-carboxylate + NADP+ + 2 H2O <=> L-erythro-4-Hydroxyglutamate + NADPH + H+ (R04445, EC 1.2.1.88). Catalysed by RHH-type transcriptional regulator, proline utilization regulon repressor / proline dehydrogenase / delta 1-pyrroline-5-carboxylate dehydrogenase: putA.
Peptide => L-Proline. Peptide + H2O <=> L-Proline + Peptide (R00135, EC 3.4.11.5). Catalysed by proline iminopeptidase: A0U91_12885.

The pathway described above: Arginine and proline metabolism - Acetobacter persici
KEGG pathway aper00330
Class: Metabolism > Amino acid metabolism

## Modules complete in this genome
Polyamine biosynthesis, arginine => ornithine => putrescine (M00134)
Proline biosynthesis, glutamate => proline (M00015)
Proline degradation, proline => glutamate (M00970)
